Organism: Candidatus Methanoliparum sp. LAM-1, genome GCF_020885915.1 (Euryarchaeota); 1 of 5 orthologous groups of one pathway present.

- Lpd, Dihydrolipoyl dehydrogenase (COG1249; EC 1.8.1.4): LPC15_RS00240 (WP_229234707.1, 627 aa), LPC15_RS06120 (WP_229234483.1, 448 aa)
Not found in this genome: GcvP1 (COG0403), GcvP2 (COG1003), GcvT (COG0404), GcvH (COG0509)

Pathway or system: Glycine cleavage.
